IMP biosynthesis via salvage pathway in Anaeromyxobacter diazotrophicus

Class: Purine metabolism. Proteins placed by automatic annotation (unreviewed entries).

Sub-pathway: IMP from hypoxanthine
Step 1 of 1: hypoxanthine phosphoribosyltransferase (EC 2.4.2.8). Genes: AMYX_33900 (A0A7I9VRE5)
  IMP + diphosphate = hypoxanthine + 5-phospho-alpha-D-ribose 1-diphosphate [RHEA:17973]
  GMP + diphosphate = guanine + 5-phospho-alpha-D-ribose 1-diphosphate [RHEA:25424]
